Organism: Lotus japonicus
Source: MapMan bin assignment (PLAZA 5.0)

Genes assigned to this bin (4):
LjContig00430g0022715, Lj3g0024586, Lj3g0027916, Lj3g0017183

MapMan bin: RNA biosynthesis > RNA polymerase II-dependent transcription > transcription co-activation > MEDIATOR complex > tail module > component MED15
Identifier: 15.3.4.4.3.5
Parent bin: RNA biosynthesis > RNA polymerase II-dependent transcription > transcription co-activation > MEDIATOR complex > tail module
